D-glucarate degradation in Nocardioides exalbidus

Class: Carbohydrate acid metabolism. Proteins placed by automatic annotation (unreviewed entries).

Sub-pathway: 2,5-dioxopentanoate from D-glucarate
Step 2 of 2: 5-dehydro-4-deoxyglucarate dehydratase (EC 4.2.1.41). Genes: SAMN04489844_1009 (A0A1H4LZZ5)
  5-dehydro-4-deoxy-D-glucarate + H(+) = 2,5-dioxopentanoate + CO2 + H2O [RHEA:24608]
